Clade-specific metabolism
Spirodela polyrhiza, MapMan bin assignment (PLAZA 5.0)

Identifier: 30
Child terms with annotated genes: Clade-specific metabolism > Brassicaceae (9)

Clade-specific metabolism > Brassicaceae (9):
Spipo11G0059400, Spipo12G0050400, Spipo12G0050500, Spipo16G0031300, Spipo1G0050800, Spipo22G0003900, Spipo28G0026800, Spipo2G0124400, Spipo5G0046100
